Sphingolipid metabolism in Acyrthosiphon pisum

Class: Lipid metabolism. Proteins placed by automatic annotation (unreviewed entries).

Member. Genes: ACYPI005492 (C4WXB7)
  sphinganine + octadecanoyl-CoA = N-(octadecanoyl)-sphinganine + CoA + H(+) [RHEA:36547]
Other members. Genes: 100164476 (A0A8R1XHW7)
